Pathway: Alanine, aspartate and glutamate metabolism - Corynebacterium silvaticum
KEGG pathway csil00250
Organism: Corynebacterium silvaticum (Prokaryotes > Bacteria > Actinomycetota > Corynebacterium)
Projected from a reference pathway through KEGG orthologs, so not all of it need apply to this organism.
Class: Metabolism > Amino acid metabolism

## GABA (gamma-Aminobutyrate) shunt (module M00027, partly present)
1. L-Glutamate => 4-Aminobutanoate. Reaction R00261. No gene is listed for this step.
2. 4-Aminobutanoate <=> Succinate semialdehyde. 4-Aminobutanoate + 2-Oxoglutarate <=> Succinate semialdehyde + L-Glutamate (R01648, EC 2.6.1.19). Catalysed by 4-aminobutyrate aminotransferase / (S)-3-amino-2-methylpropionate transaminase / 5-aminovalerate transaminase: CBE74_11745.
3. Succinate semialdehyde => Succinate. Succinate semialdehyde + NAD+ + H2O <=> Succinate + NADH + H+ (R00713, EC 1.2.1.16). Catalysed by succinate-semialdehyde dehydrogenase / glutarate-semialdehyde dehydrogenase: CBE74_03995, CBE74_11020, CBE74_11740. Alternatively: Succinate semialdehyde + NADP+ + H2O <=> Succinate + NADPH + H+ (R00714, EC 1.2.1.16, 1.2.1.79). Catalysed by succinate-semialdehyde dehydrogenase / glutarate-semialdehyde dehydrogenase: CBE74_03995, CBE74_11020, CBE74_11740.

## Further reactions
* L-Glutamate <=> Ammonia + 2-Oxoglutarate. L-Glutamate + NADP+ + H2O <=> 2-Oxoglutarate + Ammonia + NADPH + H+ (R00248, EC 1.4.1.4). Catalysed by glutamate dehydrogenase (NADP+): CBE74_07940.
* L-Glutamate => L-Glutamine. ATP + L-Glutamate + Ammonia <=> ADP + Orthophosphate + L-Glutamine (R00253, EC 6.3.1.2). Catalysed by glutamine synthetase: CBE74_08480, CBE74_08540.
* L-Glutamine => Ammonia + L-Glutamate. L-Glutamine + H2O <=> L-Glutamate + Ammonia (R00256, EC 3.5.1.2, 6.3.5.5). Catalysed by carbamoyl-phosphate synthase large subunit: carB (CBE74_06710); carbamoyl-phosphate synthase small subunit: CBE74_06715; phosphoribosylformylglycinamidine synthase subunit PurQ / glutaminase: CBE74_09810.
* L-Glutamine => Carbamoyl phosphate. 2 ATP + L-Glutamine + HCO3- + H2O <=> 2 ADP + Orthophosphate + L-Glutamate + Carbamoyl phosphate (R00575, EC 6.3.5.5). Catalysed by carbamoyl-phosphate synthase large subunit: carB; carbamoyl-phosphate synthase small subunit: CBE74_06715.
* L-Glutamine => D-Glucosamine 6-phosphate. L-Glutamine + D-Fructose 6-phosphate <=> L-Glutamate + D-Glucosamine 6-phosphate (R00768, EC 2.6.1.16). Catalysed by glutamine---fructose-6-phosphate transaminase (isomerizing): CBE74_08685.
* L-Glutamine => 5-Phosphoribosylamine. 5-Phosphoribosylamine + Diphosphate + L-Glutamate <=> L-Glutamine + 5-Phospho-alpha-D-ribose 1-diphosphate + H2O (R01072, EC 2.4.2.14). Catalysed by amidophosphoribosyltransferase: CBE74_09780.
* L-Alanine <=> Pyruvate. L-Alanine + 2-Oxoglutarate <=> Pyruvate + L-Glutamate (R00258, EC 2.6.1.2). Catalysed by alanine-synthesizing transaminase: CBE74_10975.
* Pyruvate => L-Alanine. L-Alanine + NAD+ + H2O <=> Pyruvate + Ammonia + NADH + H+ (R00396, EC 1.4.1.1). Catalysed by alanine dehydrogenase: CBE74_07935.
* L-Asparagine => L-Aspartate. L-Asparagine + H2O <=> L-Aspartate + Ammonia (R00485, EC 3.5.1.1). Catalysed by L-asparaginase: CBE74_02315, CBE74_08145.
* L-Aspartate => Fumarate. L-Aspartate <=> Fumarate + Ammonia (R00490, EC 4.3.1.1). Catalysed by aspartate ammonia-lyase: CBE74_06285.
* L-Aspartate <=> L-Asparagine. ATP + L-Aspartate + L-Glutamine + H2O <=> AMP + Diphosphate + L-Asparagine + L-Glutamate (R00578, EC 6.3.5.4). Catalysed by asparagine synthase (glutamine-hydrolysing): CBE74_08365.
* L-Aspartate => N6-(1,2-Dicarboxyethyl)-AMP. GTP + IMP + L-Aspartate <=> GDP + Orthophosphate + N6-(1,2-Dicarboxyethyl)-AMP (R01135, EC 6.3.4.4). Catalysed by adenylosuccinate synthase: CBE74_10565.
* N6-(1,2-Dicarboxyethyl)-AMP => Fumarate. N6-(1,2-Dicarboxyethyl)-AMP <=> Fumarate + AMP (R01083, EC 4.3.2.2). Catalysed by adenylosuccinate lyase: CBE74_09840.
* L-Aspartate => N-Carbamoyl-L-aspartate. Carbamoyl phosphate + L-Aspartate <=> Orthophosphate + N-Carbamoyl-L-aspartate (R01397, EC 2.1.3.2). Catalysed by aspartate carbamoyltransferase catalytic subunit: CBE74_06725.
* L-Aspartate => N-(L-Arginino)succinate. ATP + L-Citrulline + L-Aspartate <=> AMP + Diphosphate + N-(L-Arginino)succinate (R01954, EC 6.3.4.5). Catalysed by argininosuccinate synthase: CBE74_05745.
* N-(L-Arginino)succinate => Fumarate. N-(L-Arginino)succinate <=> Fumarate + L-Arginine (R01086, EC 4.3.2.1). Catalysed by argininosuccinate lyase: CBE74_05750.
